7,8-dihydroneopterin triphosphate biosynthesis in Dactylellina haptotyla CBS 200.50

Class: Cofactor biosynthesis. Proteins placed by automatic annotation (unreviewed entries).

Other members. Genes: H072_7267 (S8A7I6)
